Lysosome - Camelus ferus (Wild Bactrian camel)
KEGG pathway cfr04142
Organism: Camelus ferus (Wild Bactrian camel) (Eukaryotes > Animals > Mammals > Artiodactyla)
The steps and any description are KEGG's general ones. This genome's genes are matched to them by orthology.
Class: Cellular Processes > Transport and catabolism

Lysosomes are membrane-delimited organelles in animal cells serving as the cell's main digestive compartment to which all sorts of macromolecules are delivered for degradation. They contain more than 40 hydrolases in an acidic environment (pH of about 5). After synthesis in the ER, lysosomal enzymes are decorated with mannose-6-phosphate residues, which are recognized by mannose-6-phosphate receptors in the trans-Golgi network. They are packaged into clathrin-coated vesicles and are transported to late endosomes. Substances for digestion are acquired by the lysosomes via a series of processes including endocytosis, phagocytosis, and autophagy.

Genes
PIKFYVE (102506136): LOW QUALITY PROTEIN: 1-phosphatidylinositol 3-phosphate 5-kinase [K00921; EC 2.7.1.150]
LIPA (102517055): lysosomal acid lipase/cholesteryl ester hydrolase isoform X1 [K01052; EC 3.1.1.13]
PPT1 (102512385): palmitoyl-protein thioesterase 1 [K01074; EC 3.1.2.22]
PPT2 (102522115): lysosomal thioesterase PPT2 isoform X1 [K01074; EC 3.1.2.22]
NAGPA (102503696): LOW QUALITY PROTEIN: N-acetylglucosamine-1-phosphodiester alpha-N-acetylglucosaminidase [K01125; EC 3.1.4.45]
102509603: N-acetylgalactosamine-6-sulfatase isoform X1 [K01132; EC 3.1.6.4]
ARSA (102503935): arylsulfatase A isoform X1 [K01134; EC 3.1.6.8]
ARSB (102507706): arylsulfatase B [K01135; EC 3.1.6.12]
IDS (102510249): iduronate 2-sulfatase [K01136; EC 3.1.6.13]
GNS (102514683): N-acetylglucosamine-6-sulfatase [K01137; EC 3.1.6.14]
DNASE2B (102504882): deoxyribonuclease-2-beta [K01158; EC 3.1.22.1]
DNASE2 (102515557): deoxyribonuclease-2-alpha [K01158; EC 3.1.22.1]
NEU1 (102517920): sialidase-1 [K01186; EC 3.2.1.18]
GLA (102523621): alpha-galactosidase A [K01189; EC 3.2.1.22]
MANBA (102507087): beta-mannosidase [K01192; EC 3.2.1.25]
GUSB (102506223): beta-glucuronidase isoform X1 [K01195; EC 3.2.1.31]
SPAM1 (102504111): hyaluronidase PH-20 [K01197; EC 3.2.1.35]
102504354: hyaluronidase-4-like [K01197; EC 3.2.1.35]
HYAL1 (102521347): hyaluronidase-1 isoform X4 [K01197; EC 3.2.1.35]
HYAL3 (102521929): hyaluronidase-3 isoform X1 [K01197; EC 3.2.1.35]
102522934: hyaluronidase-4 [K01197; EC 3.2.1.35]
GBA1 (102521101): lysosomal acid glucosylceramidase isoform X1 [K01201; EC 3.2.1.45]
GALC (102522511): galactocerebrosidase isoform X4 [K01202; EC 3.2.1.46]
NAGA (102511662): alpha-N-acetylgalactosaminidase isoform X1 [K01204; EC 3.2.1.49]
NAGLU (102524049): alpha-N-acetylglucosaminidase [K01205; EC 3.2.1.50]
FUCA2 (102507546): plasma alpha-L-fucosidase [K01206; EC 3.2.1.51]
FUCA1 (102520578): tissue alpha-L-fucosidase [K01206; EC 3.2.1.51]
IDUA (102508744): alpha-L-iduronidase isoform X1 [K01217; EC 3.2.1.76]
CTSC (102510887): dipeptidyl peptidase 1 isoform X1 [K01275; EC 3.4.14.1]
TPP1 (102512212): tripeptidyl-peptidase 1 [K01279; EC 3.4.14.9]
102517784: cathepsin G [K01319; EC 3.4.21.20]
116664194: cathepsin G-like [K01319; EC 3.4.21.20]
CTSB (102522938): cathepsin B isoform X1 [K01363; EC 3.4.22.1]
CTSL (102513187): cathepsin L1 [K01365; EC 3.4.22.15]
CTSV (102515353): cathepsin L2 [K01365; EC 3.4.22.15]
CTSH (102524291): pro-cathepsin H isoform X1 [K01366; EC 3.4.22.16]
CTSS (102510939): cathepsin S isoform X1 [K01368; EC 3.4.22.27]
LGMN (102509831): LOW QUALITY PROTEIN: legumain [K01369; EC 3.4.22.34]
CTSK (102511322): cathepsin K [K01371; EC 3.4.22.38]
CTSF (102505263): LOW QUALITY PROTEIN: cathepsin F [K01373; EC 3.4.22.41]
CTSO (102510489): cathepsin O [K01374; EC 3.4.22.42]
CTSD (102523939): cathepsin D isoform X1 [K01379; EC 3.4.23.5]
AGA (102510279): N(4)-(beta-N-acetylglucosaminyl)-L-asparaginase isoform X1 [K01444; EC 3.5.1.26]
SGSH (102511664): N-sulphoglucosamine sulphohydrolase isoform X1 [K01565; EC 3.10.1.1]
ATP6V1H (102514182): LOW QUALITY PROTEIN: V-type proton ATPase subunit H [K02144]
ATP6V1A (102523779): V-type proton ATPase catalytic subunit A [K02145; EC 7.1.2.2]
ATP6V0D1 (102505274): V-type proton ATPase subunit d 1 [K02146]
ATP6V0D2 (102509234): LOW QUALITY PROTEIN: V-type proton ATPase subunit d 2 [K02146]
ATP6V1B1 (102508007): V-type proton ATPase subunit B, kidney isoform isoform X1 [K02147]
ATP6V1B2 (102519938): V-type proton ATPase subunit B, brain isoform [K02147]
ATP6V1C2 (102511673): V-type proton ATPase subunit C 2 isoform X1 [K02148]
ATP6V1C1 (102518889): V-type proton ATPase subunit C 1 [K02148]
ATP6V1D (102518855): V-type proton ATPase subunit D [K02149]
ATP6V1E1 (102510520): V-type proton ATPase subunit E 1 [K02150]
ATP6V1E2 (106729767): V-type proton ATPase subunit E 2 [K02150]
ATP6V1F (102522053): V-type proton ATPase subunit F [K02151]
ATP6V1G2 (102509813): V-type proton ATPase subunit G 2 [K02152]
ATP6V1G1 (102524190): V-type proton ATPase subunit G 1 [K02152]
ATP6V0E2 (102506842): V-type proton ATPase subunit e 2 [K02153]
ATP6V0A1 (102519197): V-type proton ATPase 116 kDa subunit a isoform X1 [K02154]
ATP6V0A4 (102520369): V-type proton ATPase 116 kDa subunit a [K02154]
TCIRG1 (102520543): V-type proton ATPase 116 kDa subunit a [K02154]
ATP6V0A2 (102523048): V-type proton ATPase 116 kDa subunit a isoform X1 [K02154]
ATP6V0C (102512552): V-type proton ATPase 16 kDa proteolipid subunit isoform X1 [K02155]
ATP6V0B (102516340): V-type proton ATPase 21 kDa proteolipid subunit isoform X1 [K03661]
ATP6AP1 (102521345): V-type H+-transporting ATPase S1 subunit [K03662]
LAMTOR3 (102517010): ragulator complex protein LAMTOR3 [K04370]
CLTA (102520377): clathrin light chain A isoform X5 [K04644]
CLTB (102517125): clathrin light chain B isoform X1 [K04645]
CLTC (102514980): clathrin heavy chain 1 isoform X2 [K04646]
MCOLN1 (102521778): mucolipin 1 [K04992]
116660211: mucolipin 1 [K04992]
MCOLN2 (102524376): mucolipin 2 [K04993]
MCOLN3 (102523957): mucolipin 3 [K04994]
CLCN7 (102507197): chloride channel 7 [K05016]
TLR3 (102511862): toll-like receptor 3 [K05401]
TLR7 (102518723): toll-like receptor 7 [K05404]
ABCA2 (102512872): ATP-binding cassette sub-family A member 2 isoform X1 [K05642]
ABCA5 (102505099): ATP-binding cassette sub-family A member 5 isoform X1 [K05648]
ABCB9 (102520569): ATP-binding cassette sub-family B member 9 [K05656]
PLA2G15 (102520182): group XV phospholipase A2 isoform X1 [K06129; EC 3.1.1.5]
CD63 (102514295): CD63 antigen [K06497]
102504169: LOW QUALITY PROTEIN: macrosialin-like [K06501]
CD68 (102522857): macrosialin isoform X2 [K06501]
LAMP2 (102520955): lysosome-associated membrane glycoprotein 2 isoform X2 [K06528]
LAMP1 (102524222): lysosome-associated membrane glycoprotein 1 [K06528]
CD164 (102511825): sialomucin core protein 24 [K06546]
102519305: sialomucin core protein 24-like [K06546]
LAMP3 (102515093): lysosome-associated membrane glycoprotein 3 isoform X1 [K06562]
IGF2R (102520978): cation-independent mannose-6-phosphate receptor [K06564]
MTOR (102510836): serine/threonine-protein kinase mTOR isoform X1 [K07203; EC 2.7.11.1]
RPTOR (102512403): regulatory associated protein of mTOR [K07204]
RAB7A (102522214): ras-related protein Rab-7a [K07897; EC 3.6.5.2]
ARL8A (102507984): ADP-ribosylation factor-like protein 8 [K07955]
ARL8B (102522659): ADP-ribosylation factor-like protein 8 [K07955]
SLC2A6 (102505413): LOW QUALITY PROTEIN: solute carrier family 2, facilitated glucose transporter member 6 [K08144]
GNPTAB (102511319): N-acetylglucosamine-1-phosphotransferase subunits alpha\/beta [K08239; EC 2.7.8.17]
MLST8 (102524120): target of rapamycin complex subunit LST8 [K08266]
102511404: biogenesis of lysosome-related organelles complex 1 subunit 4 [K08366]
BLOC1S4 (116667733): biogenesis of lysosome-related organelles complex 1 subunit 4 [K08366]
STX17 (102521983): syntaxin-17 [K08491]
SNAP29 (102521707): synaptosomal-associated protein 29 [K08509]
VAMP8 (102515526): vesicle-associated membrane protein 8 isoform X1 [K08512]
VAMP7 (102516688): vesicle-associated membrane protein 7 [K08515]
116656733: vesicle-associated membrane protein 714-like isoform X1 [K08515]
NAPSA (102506007): napsin-A [K08565; EC 3.4.23.-]
CTSZ (102515641): cathepsin Z [K08568; EC 3.4.18.1]
CTSW (102512754): cathepsin W [K08569; EC 3.4.22.-]
TFE3 (102508358): transcription factor E3 [K09105]
MITF (102513508): microphthalmia-associated transcription factor isoform X1 [K09455]
GNPTG (102506176): N-acetylglucosamine-1-phosphate transferase, gamma subunit [K10087]
M6PR (102524310): cation-dependent mannose-6-phosphate receptor [K10089]
102514058: toll-like receptor 9 isoform X3 [K10161]
TLR8 (102518980): toll-like receptor 8 isoform X3 [K10170]
HGSNAT (102515446): heparan-alpha-glucosaminide N-acetyltransferase isoform X2 [K10532; EC 2.3.1.78]
TELO2 (102507473): telomere length regulation protein [K11137]
AP2A1 (102504530): AP-2 complex subunit alpha-1 isoform X1 [K11824]
AP2A2 (102508783): AP-2 complex subunit alpha-2 isoform X1 [K11824]
AP2B1 (102521438): AP-2 complex subunit beta isoform X1 [K11825]
AP2M1 (102505021): AP-2 complex subunit mu isoform X1 [K11826]
AP2S1 (102514025): AP-2 complex subunit sigma [K11827]
SLC17A5 (102524116): sialin isoform X1 [K12301]
ENTPD4 (102506563): ectonucleoside triphosphate diphosphohydrolase 4 isoform X1 [K12305; EC 3.6.1.6]
MFSD8 (102523483): major facilitator superfamily domain-containing protein 8 isoform X2 [K12307]
102516561: LOW QUALITY PROTEIN: beta-galactosidase [K12309; EC 3.2.1.23]
CTBS (102503943): di-N-acetylchitobiase [K12310; EC 3.2.1.-]
MAN2B1 (102508436): lysosomal alpha-mannosidase isoform X1 [K12311; EC 3.2.1.24]
GAA (102510030): lysosomal alpha-glucosidase [K12316; EC 3.2.1.20]
SLC11A1 (102514481): natural resistance-associated macrophage protein 1 isoform X1 [K12347]
ASAH1 (102503963): acid ceramidase isoform X1 [K12348; EC 3.5.1.23]
SMPD1 (102509587): sphingomyelin phosphodiesterase isoform X1 [K12350; EC 3.1.4.12]
CLN6 (102524097): ceroid-lipofuscinosis neuronal protein 6 [K12359]
CLN8 (102510978): ceroid-lipofuscinosis neuronal protein 8 [K12360]
HEXA (102513255): LOW QUALITY PROTEIN: beta-hexosaminidase subunit alpha [K12373; EC 3.2.1.52]
HEXB (102514140): beta-hexosaminidase subunit beta [K12373; EC 3.2.1.52]
ARSG (102508583): arylsulfatase G [K12381; EC 3.1.6.-]
PSAPL1 (102515371): LOW QUALITY PROTEIN: proactivator polypeptide-like 1 [K12382]
PSAP (102518106): LOW QUALITY PROTEIN: prosaposin [K12382]
GM2A (102513930): ganglioside GM2 activator [K12383]
SCARB2 (102522222): lysosome membrane protein 2 [K12384]
NPC1 (102506664): LOW QUALITY PROTEIN: NPC intracellular cholesterol transporter 1 [K12385]
CTNS (102515449): cystinosin isoform X1 [K12386]
LAPTM4A (102516493): lysosomal-associated transmembrane protein [K12387]
LAPTM4B (102517747): lysosomal-associated transmembrane protein [K12387]
LAPTM5 (102520962): lysosomal-associated transmembrane protein [K12387]
116661419: lysosomal-associated transmembrane protein [K12387]
SORT1 (102523390): sortilin [K12388]
CLN3 (102508688): battenin [K12389]
CLN5 (102509906): ceroid-lipofuscinosis neuronal protein 5 [K12390]
AP1G2 (102515799): AP-1 complex subunit gamma-1 [K12391]
AP1G1 (102516536): AP-1 complex subunit gamma-1 [K12391]
AP1B1 (102521716): AP-1 complex subunit beta-1 [K12392]
AP1M2 (102504335): AP-1 complex subunit mu [K12393]
AP1M1 (102519111): AP-1 complex subunit mu [K12393]
AP1S1 (102505439): AP-1 complex subunit sigma 1/2 [K12394]
AP1S2 (102507282): AP-1 complex subunit sigma 1/2 [K12394]
AP1S3 (102514737): AP-1 complex subunit sigma-3 [K12395]
AP3D1 (102523346): AP-3 complex subunit delta [K12396]
AP3B1 (102522236): AP-3 complex subunit beta [K12397]
AP3B2 (102524394): AP-3 complex subunit beta [K12397]
AP3M2 (102507460): AP-3 complex subunit mu [K12398]
AP3M1 (102516307): AP-3 complex subunit mu [K12398]
AP3S2 (102509306): AP-3 complex subunit sigma [K12399]
AP3S1 (102512744): AP-3 complex subunit sigma [K12399]
AP4E1 (102517280): AP-4 complex subunit epsilon-1 [K12400]
AP4B1 (102506787): AP-4 complex subunit beta-1 [K12401]
AP4M1 (102514063): AP-4 complex subunit mu-1 [K12402]
AP4S1 (102514107): AP-4 complex subunit sigma-1 [K12403]
GGA3 (102516497): ADP-ribosylation factor-binding protein GGA [K12404]
GGA2 (102517177): ADP-ribosylation factor-binding protein GGA [K12404]
GGA1 (102517236): ADP-ribosylation factor-binding protein GGA [K12404]
CTSA (102508708): lysosomal protective protein isoform X1 [K13289; EC 3.4.16.5]
NPC2 (102522560): NPC intracellular cholesterol transporter 2 [K13443]
SUMF1 (102521577): formylglycine-generating enzyme isoform X1 [K13444; EC 1.8.3.7]
TPCN2 (102521432): two pore calcium channel protein 2 isoform X1 [K14077]
SLC36A1 (102507643): proton-coupled amino acid transporter 1 isoform X1 [K14209]
102507910: proton-coupled amino acid transporter 3 isoform X4 [K14209]
102513692: proton-coupled amino acid transporter 2 isoform X2 [K14209]
SLC36A4 (102518603): proton-coupled amino acid transporter 4 isoform X1 [K14209]
ACP5 (102511157): tartrate-resistant acid phosphatase type 5 [K14379; EC 3.1.3.2]
ACP2 (102503699): lysosomal acid phosphatase isoform X2 [K14410; EC 3.1.3.2]
SLC15A4 (102522397): solute carrier family 15 member 4 isoform X1 [K14638]
SLC15A3 (102522715): solute carrier family 15 member 3 [K14638]
SLC38A9 (102511643): sodium-coupled neutral amino acid transporter 9 isoform X1 [K14995]
SLC29A3 (102505711): equilibrative nucleoside transporter 3 isoform X1 [K15014]
SLC29A1 (102505962): equilibrative nucleoside transporter 1 [K15014]
SLC29A2 (102508991): equilibrative nucleoside transporter 2 isoform X1 [K15014]
TFEB (102523351): transcription factor EB [K15590]
AKT1S1 (102515969): proline-rich AKT1 substrate 1 [K16184]
RRAGA (102515582): Ras-related GTP-binding protein A/B [K16185]
RRAGB (102519537): Ras-related GTP-binding protein A/B [K16185]
RRAGD (102514690): Ras-related GTP-binding protein C/D [K16186]
RRAGC (102521910): Ras-related GTP-binding protein C/D [K16186]
LAMTOR5 (102516010): ragulator complex protein LAMTOR5 [K16344]
BLOC1S2 (102506475): biogenesis of lysosome-related organelles complex 1 subunit 2 [K16750]
TPCN1 (102507532): two pore calcium channel protein 1 [K16896]
VPS26A (102510367): vacuolar protein sorting-associated protein 26A isoform X1 [K18466]
VPS26B (102520028): vacuolar protein sorting-associated protein 26B [K18466]
VPS29 (102507938): vacuolar protein sorting-associated protein 29 isoform X1 [K18467]
VPS35 (102511917): vacuolar protein sorting-associated protein 35 [K18468]
AP5B1 (102513723): AP-5 complex subunit beta-1 [K19022]
AP5S1 (102521250): AP-5 complex subunit sigma-1 [K19024]
AP5Z1 (102515630): AP-5 complex subunit zeta-1 [K19025]
102503712: spatacsin isoform X1 [K19026]
ZFYVE26 (102516715): zinc finger FYVE domain-containing protein 26 [K19027]
LITAF (102512479): lipopolysaccharide-induced tumor necrosis factor-alpha factor [K19363]
LITAFD (106730366): LITAF domain-containing protein [K19363]
VPS13A (102510864): vacuolar protein sorting-associated protein 13A/C [K19525]
VPS13C (102518926): vacuolar protein sorting-associated protein 13A/C [K19525]
SNAPIN (102514610): SNARE-associated protein Snapin [K20002]
OSBPL1A (102508545): oxysterol-binding protein-related protein 1/2 [K20174]
OSBPL2 (102522603): oxysterol-binding protein-related protein 1/2 [K20174]
VPS11 (102513384): vacuolar protein sorting-associated protein 11 [K20179]
VPS16 (102511824): vacuolar protein sorting-associated protein 16 [K20180]
VPS18 (102505337): vacuolar protein sorting-associated protein 18 [K20181]
VPS33A (102522205): vacuolar protein sorting-associated protein 33A [K20182]
VPS39 (102507412): Vam6/Vps39-like protein vacuolar protein sorting-associated protein 39 [K20183]
VPS41 (102505896): vacuolar protein sorting-associated protein 41 [K20184]
BLOC1S1 (102522213): biogenesis of lysosome-related organelles complex 1 subunit 1 [K20185]
BLOC1S5 (102505965): biogenesis of lysosome-related organelles complex 1 subunit 5 [K20187]
BLOC1S6 (102506585): biogenesis of lysosome-related organelles complex 1 subunit 6 [K20188]
DTNBP1 (102516662): dysbindin [K20189]
LAMTOR1 (102511467): ragulator complex protein LAMTOR1 [K20397]
LAMTOR2 (102514019): ragulator complex protein LAMTOR2 [K20398]
LAMTOR4 (102516095): ragulator complex protein LAMTOR4 [K20399]
DEPTOR (102512626): DEP domain-containing mTOR-interacting protein [K20402]
TTI1 (102521337): TELO2-interacting protein 1 [K20403]
OSBP (102517848): oxysterol-binding protein 1 [K20456]
OSBPL7 (102506515): oxysterol-binding protein-related protein 3/6/7 [K20463]
OSBPL6 (102522721): oxysterol-binding protein-related protein 3/6/7 [K20463]
OSBPL3 (102523357): oxysterol-binding protein-related protein 3/6/7 [K20463]
OSBPL5 (102509216): oxysterol-binding protein-related protein 5 isoform X1 [K20464]
102520316: KxDL motif-containing protein 1 [K20818]
BORCS5 (102509869): BLOC-1 related complex subunit 5 [K20819]
BORCS6 (102504709): BLOC-1 related complex subunit 6 [K20820]
BORCS7 (102519315): BLOC-1 related complex subunit 7 [K20821]
BORCS8 (102505899): BLOC-1 related complex subunit 8 [K20822]
SLC11A2 (102515134): natural resistance-associated macrophage protein 2 isoform X1 [K21398]
FIG4 (102510940): polyphosphoinositide phosphatase [K22913; EC 3.1.3.-]
PLEKHM1 (102508146): pleckstrin homology domain-containing family M member 1 [K23282]
OSTM1 (102521583): osteopetrosis-associated transmembrane protein 1 (chloride channel 7 beta subunit) [K23863]
DMXL1 (102507654): rabconnectin-3a [K24155]
DMXL2 (102518570): rabconnectin-3a [K24155]
ROGDI (102516362): protein rogdi [K24628]
WDR7 (102512289): rabconnectin-3b [K24738]
TMEM175 (102506615): endosomal\/lysosomal potassium channel TMEM175 isoform X4 [K24915]
NCOA7 (102508800): nuclear receptor coactivator 7 [K25442]
LYSET (102508694): lysosomal enzyme trafficking factor [K26747]
GPR155 (102515203): integral membrane protein GPR155 isoform X1 [K28455]
